Thiamine diphosphate biosynthesis in Hydrococcus rivularis NIES-593

Class: Cofactor biosynthesis. Proteins placed by automatic annotation (unreviewed entries).

Sub-pathway: thiamine phosphate from 4-amino-2-methyl-5-diphosphomethylpyrimidine and 4-methyl-5-(2-phosphoethyl)-thiazole
Step 1 of 1: thiamine phosphate synthase (EC 2.5.1.3). Genes: thiE (NIES593_14180, A0A1U7HDZ6)
  2-[(2R,5Z)-2-carboxy-4-methylthiazol-5(2H)-ylidene]ethyl phosphate + 4-amino-2-methyl-5-(diphosphooxymethyl)pyrimidine + 2 H(+) = thiamine phosphate + CO2 + diphosphate [RHEA:47844]
  2-(2-carboxy-4-methylthiazol-5-yl)ethyl phosphate + 4-amino-2-methyl-5-(diphosphooxymethyl)pyrimidine + 2 H(+) = thiamine phosphate + CO2 + diphosphate [RHEA:47848]
  4-methyl-5-(2-phosphooxyethyl)-thiazole + 4-amino-2-methyl-5-(diphosphooxymethyl)pyrimidine + H(+) = thiamine phosphate + diphosphate [RHEA:22328]

Sub-pathway: thiamine diphosphate from thiamine phosphate
Step 1 of 1: thiamine-phosphate kinase (EC 2.7.4.16). Genes: thiL (NIES593_12520, A0A1U7HGA8)
  thiamine phosphate + ATP = thiamine diphosphate + ADP [RHEA:15913]

Not placed at a step:
Member: phosphomethylpyrimidine synthase (EC 4.1.99.17). Genes: thiC (NIES593_17220, A0A1U7HBU6)
  5-amino-1-(5-phospho-beta-D-ribosyl)imidazole + S-adenosyl-L-methionine = 4-amino-2-methyl-5-(phosphooxymethyl)pyrimidine + CO + 5'-deoxyadenosine + formate + L-methionine + 3 H(+) [RHEA:24840]
Member: thiazole synthase (EC 2.8.1.10); glycine oxidase (EC 1.4.3.19). Genes: thiG (NIES593_18925, A0A1U7HA29)
  [ThiS sulfur-carrier protein]-C-terminal-Gly-aminoethanethioate + 2-iminoacetate + 1-deoxy-D-xylulose 5-phosphate = [ThiS sulfur-carrier protein]-C-terminal Gly-Gly + 2-[(2R,5Z)-2-carboxy-4-methylthiazol-5(2H)-ylidene]ethyl phosphate + 2 H2O + H(+) [RHEA:26297]
  glycine + O2 + H2O = glyoxylate + H2O2 + NH4(+) [RHEA:11532]
Member: aminopyrimidine aminohydrolase (EC 3.5.99.2). Genes: NIES593_02040 (A0A1U7HTD4)
  4-amino-5-aminomethyl-2-methylpyrimidine + H2O = 4-amino-5-hydroxymethyl-2-methylpyrimidine + NH4(+) [RHEA:31799]
  thiamine + H2O = 5-(2-hydroxyethyl)-4-methylthiazole + 4-amino-5-hydroxymethyl-2-methylpyrimidine + H(+) [RHEA:17509]
